Clusters of the STRING functional association network
Organism: Sus scrofa
Each line gives the genes, then the name.

ST13, HOXD13, HOXD12, HOXD10, HOXD9, HOXA5, HOXA3, HOXB2, HOXB3, HOXB4, HOXB8, HOXB7, HOXB6, HOXB5, HOXA9, ARHGAP45, PBX4, EVX2, HOXA7, SBNO2, HOXC10, PBX2, HOXC5, HOXA10, MEIS2, PBX3, HOXC4, MEIS1, ST14, HOXC9, DGCR6L, HOXD11, HOXB9, SMIM15, PBX1, HOXC6 -> Mixed, incl. Homeobox protein, antennapedia type, conserved site, and Hox9, N-terminal activation domain
HOXD10, HOXD9, HOXA5, HOXA3, HOXB3, HOXB4, HOXB8, HOXB7, HOXB6, HOXB5, HOXA9, PBX4, HOXA7, HOXC10, PBX2, HOXC5, HOXA10, MEIS2, PBX3, HOXC4, MEIS1, HOXC9, DGCR6L, HOXB9, PBX1, HOXC6 -> Mixed, incl. Homeobox protein, antennapedia type, conserved site, and Hox9, N-terminal activation domain
HOXA5, HOXA3, HOXB3, HOXB4, HOXB8, HOXB7, HOXB6, HOXB5, HOXA9, HOXA7, PBX2, HOXA10, PBX3, MEIS1, HOXB9, PBX1 -> Homeobox protein, antennapedia type, conserved site, and PBC domain
HOXB8, HOXB7, HOXB6, HOXB5, HOXB9 -> Homeobox protein, antennapedia type, and Homeobox protein HXA9/HXB9/HXC9
HOXA9, HOXA7, HOXA10, MEIS1, PBX1 -> Mixed, incl. Hox9 activation region    , and Homeobox protein Hox-A10/abdominal-B-like
HOXC10, HOXC5, HOXC4, HOXC9, HOXC6 -> Homeobox protein, antennapedia type, conserved site, and Homeobox protein HXA9/HXB9/HXC9
ST13, HOXD13, HOXD12, EVX2, ST14 -> Mixed, incl. STI1/HOP, DP domain, and Hox protein A13 N terminal
OSR2, PAX1, BARX1, NKX3-2, FOXF1 -> Mixed, incl. Ectodermal digestive tract development, and Embryonic skeletal limb joint morphogenesis
SALL1, EYA3, SIX1, SIX2, SLITRK2, NPHS2, PODXL, WT1, PTPRO, LHX1, EYA2, SYNPO, SIX4, NPHS1, FOXD1, EYA1, EYA4, CITED1, KIRREL1 -> Mixed, incl. EYA domain, and Epithelial cell differentiation involved in kidney development
SALL1, EYA3, SIX1, SIX2, LHX1, EYA2, SIX4, FOXD1, EYA1, EYA4, CITED1 -> Mixed, incl. EYA domain, and Olfactory placode formation
EYA3, SIX1, EYA2, SIX4, EYA1 -> EYA domain, and Olfactory placode formation
SALL1, SIX2, LHX1, FOXD1, CITED1 -> Metanephric renal vesicle morphogenesis, and CITED
NPHS2, PODXL, WT1, SYNPO, NPHS1, KIRREL1 -> Nephrin family interactions, and Adrenal cortex formation
LOC100516891, FOXC1, PHF6, FOXC2, SOX18, PITX2, PROX1, ADAMTS3, CCBE1, GJC2 -> Mixed, incl. Forkhead box protein C1/C2-like, forkhead domain, and Endocardium formation
FOXC2, SOX18, ADAMTS3, CCBE1, GJC2 -> Positive regulation of vascular endothelial growth factor signaling pathway, and Forkhead box protein C1/C2-like, forkhead domain
CRIM1, CDC42EP2, HOXD1, HOXA1, HOXB1, GIPC2 -> Homeobox protein Hox-A1/B1/D1, and PDZ domain-containing protein GIPC1/2/3
IRX3, POPDC3, DISP2, FAM78B, MEX3A, C4orf19, PAQR3, SOX21, CDCA2, TRIM67, ZNF385D, TSPYL2, ZIC3, GPR150, CCDC15, DUSP19, FAM117B, GBX2, ANKH, IRX4, UNCX, DMRTA2, ZSWIM6, POU3F3, REPS2, CXorf38, IRX5, CASZ1, ZCCHC2, ZNF207, HS3ST4, TGFBR3L, NBEAL1, RELCH, GPR88, DOCK9, DLX6, ZNF532, CCNJL, OPHN1 -> Mostly uncharacterized, incl. Iroquois-class homeodomain protein, and Forebrain neuron differentiation
IRX3, DISP2, FAM78B, MEX3A, C4orf19, PAQR3, SOX21, TRIM67, ZIC3, GPR150, CCDC15, DUSP19, FAM117B, GBX2, IRX4, UNCX, DMRTA2, ZSWIM6, POU3F3, CXorf38, IRX5, CASZ1, ZCCHC2, HS3ST4, TGFBR3L, NBEAL1, RELCH, GPR88, DOCK9, DLX6 -> Mostly uncharacterized, incl. Iroquois-class homeodomain protein, and Protein FAM78
IRX3, DISP2, MEX3A, C4orf19, SOX21, TRIM67, ZIC3, GPR150, GBX2, IRX4, UNCX, DMRTA2, POU3F3, CXorf38, IRX5, CASZ1, HS3ST4, TGFBR3L, GPR88, DLX6 -> Mixed, incl. Iroquois-class homeodomain protein, and DMRT5/1, DMB domain
SOX21, TRIM67, GPR150, IRX4, UNCX, DMRTA2, POU3F3, CASZ1, TGFBR3L, GPR88, DLX6 -> Mostly uncharacterized, incl. DMRT5/1, DMB domain, and DCT cell differentiation
GPR150, UNCX, DMRTA2, TGFBR3L, GPR88 -> Mixed, incl. DMRT5/1, DMB domain, and Zona pellucida-like domain
DISP2, MEX3A, C4orf19, CXorf38, HS3ST4 -> Mixed, incl. RNA-binding protein MEX3, and Sterol-sensing domain of SREBP cleavage-activation
FAM78B, PAQR3, CCDC15, DUSP19, FAM117B, ZSWIM6, NBEAL1, DOCK9 -> Mixed, incl. Protein FAM78, and Domain of unknown function (DUF4800)
CDCA2, ZNF385D, REPS2, ZNF207, CCNJL, OPHN1 -> Mixed, incl. GRAF family, and Protein phosphatase 1 binding
NAB2, CEBPE, ADGRG3, ATF5, MAFK, EGR2, CREM, FBXL17, EGR1, ATF3, NFE2L3, JUNB, MAFF, EIF2AK3, DUSP1, MSMP, MAF, FOSL2, NFE2, EGR4, NR4A2, CEBPG, DDIT3, NR4A1, CEBPB, XBP1, NAB1, CEBPD, MAFG, KLF15, EGR3, FOSL1, BACH1, ATF4, NR4A3, TRIB3, FOSB, ATF6, FHL5, NFE2L2, FOS, MAPK13 -> Basic region leucin zipper, and Orphan nuclear receptor
NAB2, CEBPE, ADGRG3, ATF5, EGR2, EGR1, ATF3, JUNB, EIF2AK3, DUSP1, MSMP, FOSL2, EGR4, NR4A2, CEBPG, DDIT3, NR4A1, CEBPB, XBP1, NAB1, CEBPD, KLF15, EGR3, FOSL1, ATF4, NR4A3, TRIB3, FOSB, ATF6, NFE2L2, FOS, MAPK13 -> Mixed, incl. Basic region leucin zipper, and Orphan nuclear receptor
NAB2, EGR2, EGR1, ATF3, JUNB, DUSP1, FOSL2, EGR4, NR4A1, NAB1, EGR3, FOSL1, FOSB, FOS, MAPK13 -> Mixed, incl. AP-1 transcription factor, and Early growth response, N-terminal
EGR1, ATF3, JUNB, DUSP1, FOSL2, NR4A1, FOSL1, FOSB, FOS, MAPK13 -> AP-1 transcription factor, and Cellular response to anisomycin
JUNB, FOSL1, FOSB, FOS, MAPK13 -> AP-1 transcription factor, and Cellular response to anisomycin
AHSA1, AHSA2P, SUGT1, NKTR, ZC3H7A, TRAP1 -> Mixed, incl. Activator of Hsp90 ATPase, N-terminal, and SGS domain
NAB2, EGR2, EGR4, NAB1, EGR3 -> NAB family, and Early growth response, N-terminal
ATF5, EIF2AK3, CEBPG, DDIT3, CEBPB, XBP1, ATF4, TRIB3, ATF6, NFE2L2 -> Positive regulation of transcription from RNA polymerase II promoter in response to endoplasmic reticulum stress, and Cellular response to laminar fluid shear stress
DDIT3, XBP1, ATF4, TRIB3, ATF6 -> CHOP-ATF4 complex, and Positive regulation of lactation
MAFK, CREM, FBXL17, NFE2L3, MAFF, MAF, NFE2, MAFG, BACH1, FHL5 -> Basic leucine zipper domain, Maf-type, and pKID domain
NFE2L3, MAFF, MAF, NFE2, MAFG -> Basic leucine zipper domain, Maf-type
CD69, PML, CEBPA, RUNX1T1, NFIL3, LDB1, GATA2, BCL6, LMO2, KLF1, IRF1, TBX21, BATF3, GATA1, BATF2, FLT3, ARX, BACH2, RARA, LMO1, RORC, TAL1, PAX5, IRF4, SPIB, GATA3, RUNX1, IRF8, ZFPM1, FOXP3, TCF12, PRDM1, ETS1, RAG1, RUNX3, RAG2, AICDA, CBFB, SPI1 -> Mixed, incl. RUNX1 regulates transcription of genes involved in differentiation of HSCs, and Somatic cell DNA recombination
PML, CEBPA, RUNX1T1, LDB1, GATA2, LMO2, KLF1, GATA1, FLT3, RARA, TAL1, RUNX1, ZFPM1, TCF12, ETS1, RUNX3, CBFB, SPI1 -> Mixed, incl. Primitive hemopoiesis, and Regulation of RUNX1 Expression and Activity
LDB1, GATA2, LMO2, KLF1, GATA1, TAL1, RUNX1, ZFPM1, TCF12, ETS1, RUNX3, CBFB -> Mixed, incl. Primitive hemopoiesis, and Runt-related transcription factor RUNX
LDB1, LMO2, GATA1, TAL1, TCF12 -> Primitive hemopoiesis, and Positive regulation of hemoglobin biosynthetic process
PML, CEBPA, RUNX1T1, FLT3, RARA, SPI1 -> Mixed, incl. Transcriptional regulation of granulopoiesis, and Sumo-dependent protein binding
